Gluconeogenesis in Peribacillus muralis

Class: Carbohydrate biosynthesis. Proteins placed by automatic annotation (unreviewed entries).

Member: glucose-6-phosphate isomerase (EC 5.3.1.9). Genes: pgi (ABE28_021315, A0A1B3XUJ2)
  alpha-D-glucose 6-phosphate = beta-D-fructose 6-phosphate [RHEA:11816]
Member: triose-phosphate isomerase (EC 5.3.1.1). Genes: tpiA (ABE28_022135, A0A1B3XV16)
  D-glyceraldehyde 3-phosphate = dihydroxyacetone phosphate [RHEA:18585]
Member: phosphoenolpyruvate carboxykinase (ATP) (EC 4.1.1.49). Genes: pckA (ABE28_020660, A0A1B3XUC1)
  oxaloacetate + ATP = phosphoenolpyruvate + ADP + CO2 [RHEA:18617]
Member: L-serine ammonia-lyase (EC 4.3.1.17). Genes: ABE28_007760 (A0A1B3XM02), ABE28_020095 (A0A1B3XTY5)
  L-serine = pyruvate + NH4(+) [RHEA:19169]
